Organism: Lotus japonicus
Source: MapMan bin assignment (PLAZA 5.0)

Genes assigned to this bin (32):
LjContig00155g0015255, Lj6g0006127, Lj3g0011747, Lj1g0017955, Lj2g0013553, Lj1g0013060, Lj3g0005048, Lj1g0016624, Lj4g0008667, Lj1g0013970, Lj4g0005221, Lj3g0011819, LjContig00272g0005215, Lj6g0022744, Lj6g0007255, LjContig00482g0022414, Lj4g0009735, Lj6g0001365, Lj3g0023415, Lj4g0024866, Lj6g0003434, Lj2g0011212, Lj4g0011393, Lj5g0021067, Lj1g0013225,
Lj6g0006355, Lj6g0019169, Lj6g0027069, LjContig00272g0022897, Lj4g0013449, LjContig00029g0001180, Lj6g0006937

MapMan bin: RNA biosynthesis > organelle machinery > transcriptional regulation > transcription factor (mTERF)
Identifier: 15.6.2.2
Parent bin: RNA biosynthesis > organelle machinery > transcriptional regulation
